Protein modification > glycosylation > N-linked glycosylation > dolichol-phosphate-linked oligosaccharide precursor assembly > alpha-1,2 glucosyltransferase (ALG10)
Coffea canephora, MapMan bin assignment (PLAZA 5.0)

Identifier: 18.1.1.4.11
Parent bin: Protein modification > glycosylation > N-linked glycosylation > dolichol-phosphate-linked oligosaccharide precursor assembly

Genes assigned to this bin (1):
- Cc06_g02690
